One subsystem of EMBL GEMs Lysinimicrobium mangrovi NBRC 105856, a genome-scale metabolic model of Lysinimicrobium mangrovi NBRC 105856: 5 reactions and 2 genes.
The model file names no subsystems; reactions are grouped by the subsystem or pathway that their identifiers have in BiGG, VMH, KEGG or MetaCyc, so a group may be only a fragment of its pathway.

1. DCPDPS
   Farnesyl diphosphate + 7 Isopentenyl diphosphate -> 7 Diphosphate + (E,E,E,E,E,E,E,Z,Z) Decaprenyl diphosphate  (cytosol)

2. UDPDPS2
   Isopentenyl diphosphate + (E,E,E,E,E,E,E,Z,Z) Decaprenyl diphosphate -> Diphosphate + Undecaprenyl diphosphate  (cytosol)
   Genes: WP_042212770.1

3. Decaprenyl synthase, EC 2.5.1.91
   Farnesyl diphosphate + 7 Isopentenyl diphosphate -> 7 Diphosphate + All trans Decaprenyl diphosphate  (cytosol)

4. Undecaprenyl-diphosphate synthase
   Isopentenyl diphosphate + All trans Decaprenyl diphosphate -> Diphosphate + Undecaprenyl diphosphate  (cytosol)
   Genes: WP_042212770.1

5. 2C-methyl-D-erythritol 2,4 cyclodiphosphate dehydratase
   2-C-methyl-D-erythritol 2,4-cyclodiphosphate + H+ -> 1-hydroxy-2-methyl-2-(E)-butenyl 4-diphosphate + H2O  (cytosol)
   Genes: WP_042215440.1

Genes: WP_042215440.1, WP_042212770.1

Subsystem: Polyprenyl Metabolism